Organism: Corallococcus macrosporus DSM 14697. Proteins placed by automatic annotation (unreviewed entries).

Member: glycerol-3-phosphate dehydrogenase [NAD(P)(+)] (EC 1.1.1.94); glycerol-3-phosphate dehydrogenase (NAD(+)) (EC 1.1.1.8). Genes: gpsA (MYMAC_001347, A0A250JQJ1)
  sn-glycerol 3-phosphate + NAD(+) = dihydroxyacetone phosphate + NADH + H(+) [RHEA:11092]
  sn-glycerol 3-phosphate + NADP(+) = dihydroxyacetone phosphate + NADPH + H(+) [RHEA:11096]

Pathway: glycerophospholipid metabolism (membrane lipid metabolism) in Corallococcus macrosporus DSM 14697.
